Riboflavin metabolism in unclassified Oscillibacter (metagenomic species pangenome msp_1062)
Subsystem of Gut microbiome atlas model msp_1062, a genome-scale metabolic model of unclassified Oscillibacter (metagenomic species pangenome msp_1062). It holds 3 reactions.
The model file names no subsystems; reactions are grouped by the subsystem or pathway that their identifiers have in BiGG, VMH, KEGG or MetaCyc, so a group may be only a fragment of its pathway.

1. ATP:riboflavin 5'-phosphotransferase, EC 2.7.1.26
   ATP + Riboflavin -> ADP + FMN  (cytosol)

2. ATP:FMN adenylyltransferase, EC 2.7.7.2
   ATP + FMN -> PPi + FAD  (cytosol)

3. pyrimidine phosphatase, EC 3.1.3.-
   H2O + 5-Amino-6--5-phosphoribitylaminouracil -> Phosphate + H+ + 4--1-D-Ribitylamino-5-aminouracil  (cytosol)